RNA biosynthesis > RNA polymerase II-dependent transcription > transcription co-activation > MEDIATOR complex > head module > component MED28
Utricularia gibba, MapMan bin assignment (PLAZA 5.0)

Identifier: 15.3.4.4.1.9
Parent bin: RNA biosynthesis > RNA polymerase II-dependent transcription > transcription co-activation > MEDIATOR complex > head module

Genes assigned to this bin (1):
- unitig_26.g10174
